MapMan bin: Amino acid metabolism > amino acid racemization > PLP-independent amino acid racemase
Species: Brassica oleracea
Database: MapMan bin assignment (PLAZA 5.0)
Identifier: 4.3.2
Parent bin: Amino acid metabolism > amino acid racemization

Genes assigned to this bin (4):
BolC2t09980H, BolC3t16039H, BolC5t28955H, BolC4t28098H
